Exchange and demand reactions in Archaeoglobus sulfaticallidus PM70-1
Subsystem of KBase model GCF_000385565.1, a genome-scale metabolic model of Archaeoglobus sulfaticallidus PM70-1. It holds 69 reactions.

Boundary reactions, cytosol, enters the system: RNA transcription.
Boundary reactions, extracellular space, leaves the system: CO2; Gly-Gln; Vitamin B12r; ethanesulfonate; Gly-Tyr; Gly-Phe; ala-L-asp-L; Thyminose; Gly-Cys; Thiamin; ala-L-glu-L; Isethionate; Gly-Leu; methanesulfonate; L-Isoleucine; Cytosine; Hg2+; gly-glu-L; met-L-ala-L; L-Lactate; L-Valine; MOPS; Sulfoacetate; Ala-His; Uracil; hexanesulfonate; butanesulfonate; Gly-Met; Taurine; L-Leucine; Cys-Gly; ala-L-Thr-L; L-Glutamine; D-Ribose; L-Cysteate; Cd2+; Ala-Gln; Cbl; L-alanylglycine; Ala-Leu; gly-pro-L; BIOT; gly-asn-L; gly-asp-L; PPi; Vitamin B12; Pb; L-Proline; Allantoin.
Boundary reactions, extracellular space, both ways: Fe2+; Co2+; Zn2+; Mg; Cl-; Mn2+; fe3; D-Glucose; NH3; Na+; Phosphate; Ca2+; K+; O2; H+; H2O; Cu2+; Sulfate.
Boundary reactions, cytosol, leaves the system: Biomass.